# Lysine degradation - Marinomonas rhizomae
KEGG pathway mrhi00310
Organism: Marinomonas rhizomae (Prokaryotes > Bacteria > other Gammaproteobacteria > Marinomonas)
Projected from a reference pathway through KEGG orthologs, so not all of it need apply to this organism.
Only part of this genome's gene assignments is listed here.
Class: Metabolism > Amino acid metabolism

[Reactions]
* 5-Aminopentanoate <=> 5-Oxopentanoate. 5-Aminopentanoate + 2-Oxoglutarate <=> 5-Oxopentanoate + L-Glutamate (R02274, EC 2.6.1.48). Catalysed by 4-aminobutyrate aminotransferase / (S)-3-amino-2-methylpropionate transaminase / 5-aminovalerate transaminase: gabT (KDW99_00205).
* 5-Oxopentanoate <=> Glutarate. 5-Oxopentanoate + NAD+ + H2O <=> Glutarate + NADH + H+ (R02401, EC 1.2.1.20). Catalysed by succinate-semialdehyde dehydrogenase / glutarate-semialdehyde dehydrogenase: KDW99_07415, KDW99_08555.
* (S)-2-Hydroxyglutarate => 2-Oxoglutarate. (S)-2-Hydroxyglutarate + Quinone <=> 2-Oxoglutarate + Hydroquinone (R12217, EC 1.1.5.13). Catalysed by (S)-2-hydroxyglutarate dehydrogenase: lhgO (KDW99_07365).
* Crotonoyl-CoA => (S)-3-Hydroxybutanoyl-CoA. (S)-3-Hydroxybutanoyl-CoA <=> Crotonoyl-CoA + H2O (R03026, EC 4.2.1.17). Catalysed by 3-hydroxyacyl-CoA dehydrogenase / enoyl-CoA hydratase / 3-hydroxybutyryl-CoA epimerase / enoyl-CoA isomerase: fadB (KDW99_13300).
* (S)-3-Hydroxybutanoyl-CoA <=> Acetoacetyl-CoA. (S)-3-Hydroxybutanoyl-CoA + NAD+ <=> Acetoacetyl-CoA + NADH + H+ (R01975, EC 1.1.1.35). Catalysed by 3-hydroxyacyl-CoA dehydrogenase / enoyl-CoA hydratase / 3-hydroxybutyryl-CoA epimerase / enoyl-CoA isomerase: fadB.
* Acetoacetyl-CoA => Acetyl-CoA. 2 Acetyl-CoA <=> CoA + Acetoacetyl-CoA (R00238, EC 2.3.1.9). Catalysed by acetyl-CoA C-acetyltransferase: KDW99_14035.
* Delta1-Piperideine-2-carboxylate => L-Pipecolate. L-Pipecolate + NADP+ <=> Delta1-Piperideine-2-carboxylate + NADPH + H+ (R02203, EC 1.5.1.21). Catalysed by delta1-piperideine-2-carboxylate reductase: KDW99_00235.
* [Dihydrolipoyllysine-residue succinyltransferase] S-glutaryldihydrolipoyllysine => Glutaryl-CoA. Glutaryl-CoA + Enzyme N6-(dihydrolipoyl)lysine <=> CoA + [Dihydrolipoyllysine-residue succinyltransferase] S-glutaryldihydrolipoyllysine (R02571, EC 2.3.1.61). Catalysed by 2-oxoglutarate dehydrogenase E2 component (dihydrolipoamide succinyltransferase): odhB (KDW99_07340).
* Enzyme N6-(dihydrolipoyl)lysine => Enzyme N6-(lipoyl)lysine. Enzyme N6-(dihydrolipoyl)lysine + NAD+ <=> Enzyme N6-(lipoyl)lysine + NADH + H+ (R07618, EC 1.8.1.4). Catalysed by dihydrolipoyl dehydrogenase: lpdA (KDW99_00265), lpdA (KDW99_07345).
